A KEGG organism pathway
Organism: Strigops habroptila (Kakapo) (Eukaryotes > Animals > Birds > Psittaciformes)
The steps and any description are KEGG's general ones. This genome's genes are matched to them by orthology.

## Interactions and regulation (reference wiring, genes placed by orthology)
  CYBB activates CAMK2D group (CAMK2D, CAMK2G, CAMK2A, CAMK2B).
  CAMK2D group indirectly activates the complex of SLC25A6/SLC25A4/SLC25A5 + VDAC1/VDAC2/VDAC3 + PPID.
  TNFSF10 activates 115618487 [TNFRSF10A_B].
  115618487 [TNFRSF10A_B] activates RIPK1.
  TNFRSF1A activates TRADD/115618941 [TRADD].
  TRADD/115618941 [TRADD] binds TRAF2/TRAF5 and RIPK1.
  TRAF2/TRAF5 binds the complex of XIAP/115603869 [BIRC2_3] + SHARPIN.
  The complex of XIAP/115603869 [BIRC2_3] + SHARPIN inhibits RIPK1 by ubiquitination.
  SHARPIN binds XIAP/115603869 [BIRC2_3] and SPATA2/SPATA2L.
  SPATA2/SPATA2L activates CYLD/115613961 [CYLD].
  CYLD/115613961 [CYLD] activates RIPK1.
  FADD binds 115607876 [CASP8]/115608040 [CASP8].
  115607876 [CASP8]/115608040 [CASP8] inhibits CYLD/115613961 [CYLD] and RIPK1.
  CFLAR inhibits 115607876 [CASP8]/115608040 [CASP8].
  The complex of VDAC1/VDAC2/VDAC3 + PPID binds SLC25A6/SLC25A4/SLC25A5.
  FASLG activates FAS.
  IFNK group (IFNK, IFNG, 115619639 [IFNA], 115619468 [IFNB], 115619469 [IFNB], 115619470 [IFNB], 115619471 [IFNB]) activates IFNAR1 group (IFNAR1, IFNAR2, IFNGR1, IFNGR2).
  IFNAR1 group activates JAK1 group (JAK1, JAK2, JAK3, TYK2).
  JAK1 group activates STAT1 group (STAT1, STAT2, STAT3, STAT4, STAT6, 115617591 [STAT5B]).
  STAT1 group induces expression of EIF2AK2 and RIPK1.
  RIPK1 indirectly inhibits SLC25A6/SLC25A4/SLC25A5.
  EIF2AK2 activates RIPK1.
  SQSTM1 activates RIPK1.
  HSP90AA1/HSP90AB1 activates RIPK1.
  Calcium cation activates PLA2G4F group (PLA2G4F, PLA2G4A, PLA2G4C, 115606022 [PLA2G4], 115606023 [PLA2G4], 115607297 [PLA2G4], 115607298 [PLA2G4], 115607299 [PLA2G4], 115607300 [PLA2G4], 115607301 [PLA2G4], 115607302 [PLA2G4]) and CAPN1/CAPN11/115613876 [CAPN2].
  MAPK8/MAPK10/MAPK9 indirectly inhibits FTH1.
  PARP1 activates Calcium cation.
  CAPN1/CAPN11/115613876 [CAPN2] activates BID.
  BID activates BAX.
  BAX activates AIFM1.
  TLR3 activates TICAM1.
  BCL2 inhibits BAX.
  HSP90AA1/HSP90AB1 activates MLKL.
  MLKL activates PGAM5 and NLRP6.
  NLRP6 binds the complex of PYCARD + 115603126 [CASP1].
  PGAM5 activates DNM1L by dephosphorylation.
  115602913 [H2A] group (115602913 [H2A], 115604122 [H2A], 115604434 [H2A], 115605892 [H2A], 115605893 [H2A], 115605894 [H2A], 115605895 [H2A], 115605896 [H2A], 115605897 [H2A], 115605911 [H2A], 115608120 [H2A], 115611050 [H2A], 115614722 [H2A], 115615536 [H2A], 115616409 [H2A]) binds the complex of AIFM1 + 115618500 [PPIA].
  CHMP2A group (CHMP2A, CHMP2B, CHMP3, CHMP4B, CHMP4C, CHMP6, VPS4B, VPS4A, CHMP1B, CHMP1A, CHMP5, CHMP7) binds MLKL.
  MLKL activates TRPM7.
  115603126 [CASP1] activates 115618514 [IL1B].

## Genes
  GLUD1 (115609066): glutamate dehydrogenase 1, mitochondrial isoform X1 [K00261; EC 1.4.1.3]
  115615579: glutamate dehydrogenase 1, mitochondrial-like isoform X1 [K00261; EC 1.4.1.3]
  FTH1 (115606140): ferritin heavy chain [K00522; EC 1.16.3.1]
  115607501: glycogen phosphorylase, liver form isoform X1 [K00688; EC 2.4.1.1]
  CAPN1 (115603498): calpain-1 [K01367; EC 3.4.22.52]
  CAPN11 (115613431): calpain-1 [K01367; EC 3.4.22.52]
  115603126: caspase-1-like isoform X1 [K01370; EC 3.4.22.36]
  GLUL (115611876): glutamine synthetase [K01915; EC 6.3.1.2]
  115617083: glutamine synthetase [K01915; EC 6.3.1.2]
  BAX (115602910): apoptosis regulator BAX [K02159]
  BCL2 (115615414): apoptosis regulator Bcl-2 [K02161]
  FADD (115607147): FAS-associated death domain protein [K02373]
  RIPK1 (115615063): receptor-interacting serine/threonine-protein kinase 1 [K02861; EC 2.7.11.1]
  TNFRSF1A (115601685): tumor necrosis factor receptor superfamily member 1A isoform X1 [K03158]
  115618941: tumor necrosis factor receptor type 1-associated DEATH domain protein-like [K03171]
  TRADD (115619674): tumor necrosis factor receptor type 1-associated DEATH domain protein isoform X1 [K03171]
  TRAF2 (115616900): TNF receptor-associated factor 2 isoform X1 [K03173; EC 2.3.2.27]
  115618500: peptidyl-prolyl cis-trans isomerase A [K03767; EC 5.2.1.8]
  115613876: calpain-2 [K03853; EC 3.4.22.53]
  HSP90AA1 (115607573): heat shock protein HSP 90-alpha [K04079]
  HSP90AB1 (115613648): heat shock protein HSP 90-beta isoform X1 [K04079]
  FASLG (115612049): tumor necrosis factor ligand superfamily member 6 [K04389]
  FAS (115608918): tumor necrosis factor receptor superfamily member 6 [K04390]
  115607876: caspase-8-like [K04398; EC 3.4.22.61]
  115608040: caspase-8-like isoform X1 [K04398; EC 3.4.22.61]
  MAPK8 (115608097): mitogen-activated protein kinase 8 isoform X1 [K04440; EC 2.7.11.24]
  MAPK10 (115610508): mitogen-activated protein kinase 10 isoform X1 [K04440; EC 2.7.11.24]
  MAPK9 (115615620): mitogen-activated protein kinase 9 isoform X1 [K04440; EC 2.7.11.24]
  JAK2 (115601317): tyrosine-protein kinase JAK2 isoform X1 [K04447; EC 2.7.10.2]
  CAMK2D (115605492): calcium/calmodulin-dependent protein kinase type II subunit delta isoform X1 [K04515; EC 2.7.11.17]
  CAMK2G (115609132): calcium/calmodulin-dependent protein kinase type II subunit gamma isoform X1 [K04515; EC 2.7.11.17]
  CAMK2A (115615443): calcium/calmodulin-dependent protein kinase type II subunit alpha isoform X1 [K04515; EC 2.7.11.17]
  CAMK2B (115618510): calcium/calmodulin-dependent protein kinase type II subunit beta isoform X1 [K04515; EC 2.7.11.17]
  115618514: interleukin-1 beta-like isoform X1 [K04519]
  IFNG (115605193): interferon gamma [K04687]
  STAT3 (115617605): signal transducer and activator of transcription 3 isoform X1 [K04692]
  TNFSF10 (115611740): tumor necrosis factor ligand superfamily member 10 isoform X1 [K04721]
  115618487: tumor necrosis factor receptor superfamily member 10B-like isoform X1 [K04722]
  CFLAR (115607875): CASP8 and FADD-like apoptosis regulator [K04724]
  XIAP (115612638): E3 ubiquitin-protein ligase XIAP [K04725; EC 2.3.2.27]
  BID (115605319): BH3-interacting domain death agonist [K04726]
  AIFM1 (115613305): apoptosis-inducing factor 1 [K04727; EC 1.-.-.-]
  TRPM7 (115613092): transient receptor potential cation channel subfamily M member 7 [K04982; EC 2.7.11.1]
  IFNAR1 (115604031): LOW QUALITY PROTEIN: interferon alpha/beta receptor 1 [K05130]
  IFNAR2 (115603846): interferon alpha/beta receptor 2 [K05131]
  IFNGR1 (115609451): interferon gamma receptor 1 isoform X1 [K05132]
  IFNGR2 (115601539): interferon gamma receptor 2 [K05133]
  TLR3 (115610386): toll-like receptor 3 isoform X1 [K05401]
  IFNK (115600831): LOW QUALITY PROTEIN: interferon kappa [K05414]
  115619639: interferon alpha-2-like [K05414]
  115619468: interferon-like [K05415]
  115619469: interferon-like [K05415]
  115619470: interferon-like [K05415]
  115619471: interferon-like [K05415]
  TICAM1 (115618270): TIR domain-containing adapter molecule 1 [K05842]
  VDAC1 (115615798): voltage-dependent anion-selective channel protein 1 [K05862]
  SLC25A6 (115604309): ADP/ATP translocase 3 [K05863]
  SLC25A4 (115610928): ADP/ATP translocase 1 [K05863]
  SLC25A5 (115613083): ADP/ATP translocase 2 isoform X1 [K05863]
  PPID (115611056): peptidyl-prolyl isomerase D [K05864; EC 5.2.1.8]
  CYLD (115600605): ubiquitin carboxyl-terminal hydrolase CYLD isoform X1 [K08601; EC 3.4.19.12]
  115613961: ubiquitin carboxyl-terminal hydrolase CYLD-like [K08601; EC 3.4.19.12]
  MLKL (115601097): mixed lineage kinase domain-like protein [K08849; EC 2.7.11.1]
  TRAF5 (115614013): TNF receptor-associated factor 5 [K09849]
  TLR4 (115617148): toll-like receptor 4 [K10160]
  SHARPIN (115608344): RanBP-type and C3HC4-type zinc finger-containing protein 1 [K10630; EC 2.3.2.31]
  HMGB1 (115604383): high mobility group protein B1 [K10802]
  JAK1 (115611271): tyrosine-protein kinase JAK1 isoform X1 [K11217; EC 2.7.10.2]
  JAK3 (115618249): tyrosine-protein kinase JAK3 [K11218; EC 2.7.10.2]
  TYK2 (115603418): non-receptor tyrosine-protein kinase TYK2 isoform X1 [K11219; EC 2.7.10.2]
  STAT1 (115608872): signal transducer and activator of transcription 1-alpha/beta isoform X1 [K11220]
  STAT2 (115618700): LOW QUALITY PROTEIN: signal transducer and activator of transcription 2 [K11221]
  STAT4 (115608874): signal transducer and activator of transcription 4 [K11222]
  115617591: signal transducer and activator of transcription 5B isoform X1 [K11224]
  STAT6 (115618727): signal transducer and activator of transcription 6 isoform X1 [K11225]
  115602913: histone H2A-IV-like [K11251]
  115604122: histone H2A-beta, sperm-like [K11251]
  115604434: histone H2A-beta, sperm-like [K11251]
  115605892: histone H2A-IV [K11251]
  115605893: histone H2A-IV [K11251]
  115605894: histone H2A-IV [K11251]
  115605895: histone H2A-like [K11251]
  115605896: histone H2A type 2-C [K11251]
  115605897: histone H2A type 2-C [K11251]
  115605911: histone H2A [K11251]
  115608120: core histone macro-H2A.2 isoform X1 [K11251]
  115611050: histone H2A.Z [K11251]
  115614722: histone H2A type 2-B [K11251]
  115615536: core histone macro-H2A.1 isoform X1 [K11251]
  115616409: histone H2A [K11251]
  TNFAIP3 (115609894): tumor necrosis factor, alpha-induced protein 3 [K11859; EC 3.4.19.12]
  CHMP2A (115618934): charged multivesicular body protein 2a [K12191]
  CHMP2B (115601574): charged multivesicular body protein 2b [K12192]
  CHMP3 (115610243): charged multivesicular body protein 3 [K12193]
  CHMP4B (115615418): charged multivesicular body protein 4b [K12194]
  CHMP6 (115616811): charged multivesicular body protein 6 [K12195]
  VPS4B (115605089): vacuolar protein-sorting-associated protein 4 [K12196]
  VPS4A (115619124): vacuolar protein-sorting-associated protein 4 [K12196]
  CHMP1B (115613275): charged multivesicular body protein 1b isoform X1 [K12197]
  CHMP1A (115619577): charged multivesicular body protein 1a [K12197]
  CHMP5 (115617977): charged multivesicular body protein 5 [K12198]
  PYCARD (115602746): apoptosis-associated speck-like protein containing a CARD [K12799]
  NLRP6 (115607697): NACHT, LRR and PYD domains-containing protein 6 [K12800]
  SQSTM1 (115616168): sequestosome-1 isoform X1 [K14381]
  VDAC2 (115608200): voltage-dependent anion-selective channel protein 2 [K15040]
  VDAC3 (115618532): voltage-dependent anion-selective channel protein 3 isoform X1 [K15041]
  CHMP7 (115618470): charged multivesicular body protein 7 isoform X1 [K15053]
  PGAM5 (115614579): serine/threonine-protein phosphatase PGAM5 [K15637; EC 3.1.3.16]
  115603869: inhibitor of apoptosis protein-like isoform X1 [K16060]
  EIF2AK2 (115613970): interferon-induced, double-stranded RNA-activated protein kinase isoform X1 [K16195; EC 2.7.11.1]
  115606022: cytosolic phospholipase A2 beta-like [K16342; EC 3.1.1.4]
  115606023: cytosolic phospholipase A2 epsilon-like [K16342; EC 3.1.1.4]
  PLA2G4F (115606494): cytosolic phospholipase A2 zeta isoform X1 [K16342; EC 3.1.1.4]
  115607297: cytosolic phospholipase A2 epsilon-like [K16342; EC 3.1.1.4]
  115607298: cytosolic phospholipase A2 epsilon-like [K16342; EC 3.1.1.4]
  115607299: cytosolic phospholipase A2 epsilon-like [K16342; EC 3.1.1.4]
  115607300: cytosolic phospholipase A2 epsilon-like [K16342; EC 3.1.1.4]
  115607301: cytosolic phospholipase A2 epsilon-like [K16342; EC 3.1.1.4]
  115607302: cytosolic phospholipase A2 epsilon-like [K16342; EC 3.1.1.4]
  PLA2G4A (115611589): cytosolic phospholipase A2 [K16342; EC 3.1.1.4]
  PLA2G4C (115617643): cytosolic phospholipase A2 gamma isoform X1 [K16342; EC 3.1.1.4]
  DNM1L (115604860): dynamin-1-like protein isoform X1 [K17065; EC 3.6.5.5]
  SPATA2 (115614987): spermatogenesis-associated protein 2 [K17595]
  SPATA2L (115619716): spermatogenesis-associated protein 2 [K17595]
  CYBB (115603942): NADPH oxidase 2 [K21421; EC 1.-.-.-]
  PARP1 (115613658): poly [ADP-ribose] polymerase 1 [K24070; EC 2.4.2.30]
  CHMP4C (115604495): charged multivesicular body protein 4c [K24782]

This pathway is Necroptosis - Strigops habroptila (Kakapo).
KEGG pathway shab04217
Class: Cellular Processes > Cell growth and death
